aerobic respiration -- electron donor II

Organism: Sorghum bicolor
Source: SorghumCyc 1.0.1 (computationally predicted pathway/genome database)

Reactions in order:
1. a ubiquinone + NADH => a ubiquinol + NAD+ (EC 1.6.5.3; NADH-DEHYDROG-RXN)
   enzyme: potassium transporter 13, putative, expressed, encoded by Sb03g015020.1 (SB03G015020.1), Sb03g015030.1 (SB03G015030.1), Sb03g044780.1 (SB03G044780.1), Sb03g044790.1 (SB03G044790.1), Sb03g045180.1 (SB03G045180.1), Sb02g000340.1 (SB02G000340.1), Sb02g011240.1 (SB02G011240.1), Sb02g023620.1 (SB02G023620.1), Sb02g026170.1 (SB02G026170.1), Sb02g034330.1 (SB02G034330.1), Sb02g042430.1 (SB02G042430.1), Sb02g042930.1 (SB02G042930.1), Sb01g015970.1 (SB01G015970.1), Sb01g015990.1 (SB01G015990.1), Sb01g016000.1 (SB01G016000.1), Sb01g016010.1 (SB01G016010.1), Sb10g009770.1 (SB10G009770.1), Sb10g024660.1 (SB10G024660.1), Sb10g026960.1 (SB10G026960.1), Sb07g006000.1 (SB07G006000.1), Sb07g022685.1 (SB07G022685.1), Sb07g027710.1 (SB07G027710.1), Sb06g014930.1 (SB06G014930.1), Sb06g014950.1 (SB06G014950.1), Sb06g014960.1 (SB06G014960.1), Sb06g028130.1 (SB06G028130.1), Sb06g028380.1 (SB06G028380.1), Sb01g036050.1 (SB01G036050.1), Sb04g021210.1 (SB04G021210.1), Sb04g029030.1 (SB04G029030.1)
   enzyme: NAD(P)H-dependent oxidoreductase, putative, encoded by Sb03g017411.1 (SB03G017411.1), Sb03g020186.1 (SB03G020186.1), Sb03g020190.1 (SB03G020190.1), Sb03g020227.1 (SB03G020227.1), Sb03g039445.1 (SB03G039445.1), Sb10g024940.1 (SB10G024940.1), Sb07g008825.1 (SB07G008825.1)
   enzyme: secretory pathway, encoded by Sb03g017461.1 (SB03G017461.1), Sb03g020185.1 (SB03G020185.1), Sb03g020210.1 (SB03G020210.1), Sb03g020225.1 (SB03G020225.1), Sb02g017700.1 (SB02G017700.1), Sb10g008595.1 (SB10G008595.1), Sb09g012611.1 (SB09G012611.1), Sb08g020770.1 (SB08G020770.1), Sb04g015751.1 (SB04G015751.1)
   enzyme: photosystem II P680 chlorophyll A apoprotein, putative, expressed, encoded by Sb03g017600.1 (SB03G017600.1), Sb03g020131.1 (SB03G020131.1), Sb03g020160.1 (SB03G020160.1), Sb03g020200.1 (SB03G020200.1), Sb03g033090.1 (SB03G033090.1), Sb09g026580.1 (SB09G026580.1)
   enzyme: RNA polymerase beta'' chain, encoded by Sb03g017630.1 (SB03G017630.1), Sb03g020180.1 (SB03G020180.1), Sb09g007197.1 (SB09G007197.1)
   enzyme: amino acid permease/ transporter, putative, encoded by Sb03g034595.1 (SB03G034595.1)
   enzyme: endosomal P24A protein precursor, putative, expressed, encoded by Sb01g041650.1 (SB01G041650.1), Sb02g032530.1 (SB02G032530.1), Sb10g022490.1 (SB10G022490.1), Sb10g025690.1 (SB10G025690.1), Sb10g025700.1 (SB10G025700.1), Sb08g004730.1 (SB08G004730.1), Sb07g004170.1 (SB07G004170.1), Sb07g004170.2 (SB07G004170.2), Sb07g016310.1 (SB07G016310.1), Sb07g024530.1 (SB07G024530.1), Sb07g028570.1 (SB07G028570.1), Sb05g005240.1 (SB05G005240.1), Sb01g049000.1 (SB01G049000.1), Sb04g022500.1 (SB04G022500.1), Sb04g029560.1 (SB04G029560.1), Sb04g029560.2 (SB04G029560.2), Sb04g029570.1 (SB04G029570.1), Sb04g029570.2 (SB04G029570.2), Sb04g036080.1 (SB04G036080.1)
   enzyme: amino acid permease/ amino acid-polyamine transporter, putative, encoded by Sb03g038470.1 (SB03G038470.1)
   enzyme: oxidoreductase, putative, expressed, encoded by Sb02g028970.1 (SB02G028970.1)
   enzyme: NADH dehydrogenase subunit 1, encoded by Sb02g032065.1 (SB02G032065.1)
   enzyme: transparent testa 12 protein, putative, encoded by Sb02g034720.1 (SB02G034720.1)
   enzyme: NADH-ubiquinone oxidoreductase 51 kDa subunit, mitochondrial precursor, putative, expressed, encoded by Sb02g041180.1 (SB02G041180.1), Sb02g041180.2 (SB02G041180.2), Sb02g041180.3 (SB02G041180.3)
   enzyme: NADH dehydrogenase (ubiquinone), encoded by Sb0012s002110.1 (SB0012S002110.1), Sb10g029500.2 (SB10G029500.2), Sb10g029500.1 (SB10G029500.1), Sb10g006950.1 (SB10G006950.1), Sb10g002840.2 (SB10G002840.2), Sb10g002840.1 (SB10G002840.1), Sb10g000840.1 (SB10G000840.1), Sb10g000830.1 (SB10G000830.1), Sb10g000770.1 (SB10G000770.1), Sb10g000710.1 (SB10G000710.1), Sb09g025020.1 (SB09G025020.1), Sb09g024200.1 (SB09G024200.1), Sb09g020200.1 (SB09G020200.1), Sb09g000800.1 (SB09G000800.1), Sb09g000790.1 (SB09G000790.1), Sb09g000780.1 (SB09G000780.1), Sb09g000770.1 (SB09G000770.1), Sb09g000760.2 (SB09G000760.2), Sb09g000760.1 (SB09G000760.1), Sb09g000740.1 (SB09G000740.1), Sb08g005385.1 (SB08G005385.1), Sb08g001220.1 (SB08G001220.1), Sb07g023970.1 (SB07G023970.1), Sb06g033810.1 (SB06G033810.1), Sb06g033770.1 (SB06G033770.1), Sb06g021920.1 (SB06G021920.1), Sb06g016460.1 (SB06G016460.1), Sb05g007230.1 (SB05G007230.1), Sb05g000706.1 (SB05G000706.1), Sb05g000690.1 (SB05G000690.1), Sb04g034330.1 (SB04G034330.1), Sb04g030670.1 (SB04G030670.1), Sb04g030650.1 (SB04G030650.1), Sb04g001020.1 (SB04G001020.1), Sb04g000490.1 (SB04G000490.1), Sb04g000470.1 (SB04G000470.1), Sb04g000450.1 (SB04G000450.1), Sb03g037390.1 (SB03G037390.1), Sb03g024550.1 (SB03G024550.1), Sb03g012300.1 (SB03G012300.1), Sb03g008060.1 (SB03G008060.1), Sb03g003750.1 (SB03G003750.1), Sb02g037780.1 (SB02G037780.1), Sb02g035050.1 (SB02G035050.1), Sb02g035040.1 (SB02G035040.1), Sb02g025210.1 (SB02G025210.1), Sb02g025200.1 (SB02G025200.1), Sb02g025190.2 (SB02G025190.2), Sb02g025190.1 (SB02G025190.1), Sb02g010130.1 (SB02G010130.1), Sb01g046960.1 (SB01G046960.1), Sb01g046240.1 (SB01G046240.1), Sb01g038290.1 (SB01G038290.1), Sb01g033670.1 (SB01G033670.1), Sb01g033660.1 (SB01G033660.1), Sb01g032270.1 (SB01G032270.1), Sb01g028100.1 (SB01G028100.1), Sb01g026580.1 (SB01G026580.1), Sb01g026546.1 (SB01G026546.1), Sb01g014050.1 (SB01G014050.1), Sb01g014035.1 (SB01G014035.1), Sb01g014010.1 (SB01G014010.1), Sb01g006640.2 (SB01G006640.2), Sb01g006640.1 (SB01G006640.1)
   enzyme: RNA-binding region RNP-1, putative, expressed, encoded by Sb01g008070.1 (SB01G008070.1), Sb01g010170.1 (SB01G010170.1), Sb10g000940.1 (SB10G000940.1), Sb06g027200.1 (SB06G027200.1), Sb06g030330.1 (SB06G030330.1), Sb05g021040.1 (SB05G021040.1), Sb04g031100.1 (SB04G031100.1)
   enzyme: expressed protein, encoded by Sb01g009540.1 (SB01G009540.1)
   enzyme: NADH-ubiquinone oxidoreductase 75 kDa subunit, mitochondrial precursor, putative, expressed, encoded by Sb01g010210.1 (SB01G010210.1)
   enzyme: NADH-ubiquinone oxidoreductase B18 subunit, putative, expressed, encoded by Sb01g048410.1 (SB01G048410.1)
   enzyme: NADH-ubiquinone oxidoreductase subunit B17.2, putative, expressed, encoded by Sb01g027790.1 (SB01G027790.1), Sb01g027790.2 (SB01G027790.2)
   enzyme: kelch motif family protein, expressed, encoded by Sb07g002330.1 (SB07G002330.1)
   enzyme: OsAPRL6 - Oryza sativa adenosine 5'-phosphosulfate reductase-like, expressed, encoded by Sb06g025770.1 (SB06G025770.1)
   enzyme: electron transport, encoded by Sb04g023665.1 (SB04G023665.1)
   follows step 2
2. 2 oxidized cytochrome c + a ubiquinol => 2 reduced cytochrome c + a ubiquinone (EC 1.10.2.2; 1.10.2.2-RXN)
   enzyme: homeobox domain containing protein, expressed, encoded by Sb03g012283.1 (SB03G012283.1), Sb03g013895.1 (SB03G013895.1), Sb03g014261.1 (SB03G014261.1), Sb03g037000.1 (SB03G037000.1), Sb03g042705.1 (SB03G042705.1), Sb02g009463.1 (SB02G009463.1), Sb02g009466.1 (SB02G009466.1), Sb02g020753.1 (SB02G020753.1), Sb01g044170.1 (SB01G044170.1), Sb02g023180.1 (SB02G023180.1), Sb02g023190.1 (SB02G023190.1), Sb02g025075.1 (SB02G025075.1), Sb02g029085.1 (SB02G029085.1), Sb02g029625.1 (SB02G029625.1), Sb01g046245.1 (SB01G046245.1), Sb01g000626.1 (SB01G000626.1), Sb01g004915.1 (SB01G004915.1), Sb01g006386.1 (SB01G006386.1), Sb01g017000.1 (SB01G017000.1), Sb0011s009590.1 (SB0011S009590.1), Sb01g022414.1 (SB01G022414.1), Sb10g009953.1 (SB10G009953.1), Sb10g019682.1 (SB10G019682.1), Sb10g019696.1 (SB10G019696.1), Sb10g024700.1 (SB10G024700.1), Sb10g028022.1 (SB10G028022.1), Sb10g028025.1 (SB10G028025.1), Sb10g028027.1 (SB10G028027.1), Sb01g027410.1 (SB01G027410.1), Sb09g006011.1 (SB09G006011.1), Sb09g007195.1 (SB09G007195.1), Sb01g027780.1 (SB01G027780.1), Sb01g027785.1 (SB01G027785.1), Sb09g029880.1 (SB09G029880.1), Sb08g002820.1 (SB08G002820.1), Sb08g008562.1 (SB08G008562.1), Sb08g008591.1 (SB08G008591.1), Sb08g013081.1 (SB08G013081.1), Sb08g016082.1 (SB08G016082.1), Sb08g016586.1 (SB08G016586.1), Sb08g020220.1 (SB08G020220.1), Sb07g014965.1 (SB07G014965.1), Sb06g001150.1 (SB06G001150.1), Sb05g001162.1 (SB05G001162.1), Sb05g001165.1 (SB05G001165.1), Sb05g001410.1 (SB05G001410.1), Sb05g003350.1 (SB05G003350.1), Sb05g025822.1 (SB05G025822.1), Sb05g026500.1 (SB05G026500.1), Sb05g026660.1 (SB05G026660.1), Sb05g026665.1 (SB05G026665.1), Sb05g027680.1 (SB05G027680.1), Sb04g006220.1 (SB04G006220.1), Sb04g017825.1 (SB04G017825.1), Sb04g018471.1 (SB04G018471.1), Sb04g018490.1 (SB04G018490.1), Sb04g020700.1 (SB04G020700.1), Sb04g022675.1 (SB04G022675.1), Sb04g034985.1 (SB04G034985.1), Sb04g034987.1 (SB04G034987.1), Sb04g035430.1 (SB04G035430.1), Sb03g002010.1 (SB03G002010.1)
   enzyme: cytochrome b6-f complex subunit 4, putative, expressed, encoded by Sb03g017575.1 (SB03G017575.1), Sb03g017580.1 (SB03G017580.1), Sb01g044805.1 (SB01G044805.1)
   enzyme: YDG/SRA domain containing protein, encoded by Sb03g035910.1 (SB03G035910.1), Sb03g037660.1 (SB03G037660.1), Sb03g044580.1 (SB03G044580.1), Sb02g006620.1 (SB02G006620.1), Sb02g010210.1 (SB02G010210.1), Sb02g022936.1 (SB02G022936.1), Sb02g036590.1 (SB02G036590.1), Sb09g019060.1 (SB09G019060.1), Sb09g024010.1 (SB09G024010.1), Sb08g001570.1 (SB08G001570.1), Sb07g019850.1 (SB07G019850.1), Sb07g019860.1 (SB07G019860.1), Sb07g019863.1 (SB07G019863.1), Sb07g023560.1 (SB07G023560.1), Sb06g001340.1 (SB06G001340.1), Sb06g024160.1 (SB06G024160.1), Sb06g024190.1 (SB06G024190.1), Sb04g030350.1 (SB04G030350.1), Sb04g033260.1 (SB04G033260.1)
   enzyme: electron transporter, transferring electrons within CoQH2-cytochrome c reductase complex activity, encoded by Sb02g006115.1 (SB02G006115.1), Sb02g006120.1 (SB02G006120.1), Sb01g004390.1 (SB01G004390.1), Sb01g004390.2 (SB01G004390.2)
   enzyme: ubiquinol-cytochrome-c reductase, encoded by Sb09g025270.1 (SB09G025270.1), Sb03g035640.1 (SB03G035640.1), Sb01g009290.1 (SB01G009290.1)
   enzyme: ubiquinol-cytochrome c reductase complex ubiquinone-binding proteinQP-C, putative, expressed, encoded by Sb01g008560.1 (SB01G008560.1), Sb10g005110.1 (SB10G005110.1)
   enzyme: ubiquinol-cytochrome c reductase complex 6.7 kDa protein, putative, expressed, encoded by Sb02g043020.1 (SB02G043020.1)
   enzyme: rf1 protein, mitochondrial precursor, putative, expressed, encoded by Sb01g016560.1 (SB01G016560.1)
   enzyme: cytochrome b6-f complex iron-sulfur subunit, chloroplast precursor, putative, expressed, encoded by Sb09g020820.1 (SB09G020820.1)
   enzyme: ubiquinol-cytochrome C reductase hinge protein, expressed, encoded by Sb08g003963.1 (SB08G003963.1), Sb05g003875.1 (SB05G003875.1), Sb04g022156.1 (SB04G022156.1)
   enzyme: mitochondrial electron transport, ubiquinol to cytochrome c, encoded by Sb07g024370.1 (SB07G024370.1), Sb07g024370.2 (SB07G024370.2)
   enzyme: ubiquinol-cytochrome c reductase iron-sulfur subunit, mitochondrial precursor, putative, expressed, encoded by Sb06g014720.1 (SB06G014720.1), Sb04g021170.1 (SB04G021170.1), Sb04g021170.2 (SB04G021170.2)
   enzyme: ubiquinol-cytochrome c reductase complex 8.0 kDa protein, putative, expressed, encoded by Sb05g002090.1 (SB05G002090.1)
   enzyme: alpha-L-fucosidase 2 precursor, putative, expressed, encoded by Sb04g025310.1 (SB04G025310.1)
   follows step 3
3. O2 + 4 reduced cytochrome c => 2 H2O + 4 oxidized cytochrome c (EC 1.9.3.1; CYTOCHROME-C-OXIDASE-RXN)
   enzyme: cation cation antiporter, putative, expressed, encoded by Sb03g008600.1 (SB03G008600.1), Sb01g012910.1 (SB01G012910.1), Sb01g021270.1 (SB01G021270.1), Sb08g002860.1 (SB08G002860.1), Sb08g022240.1 (SB08G022240.1)
   enzyme: expressed protein, encoded by Sb01g039640.1 (SB01G039640.1), Sb03g023490.1 (SB03G023490.1), Sb03g023520.1 (SB03G023520.1), Sb03g030800.1 (SB03G030800.1), Sb03g034880.1 (SB03G034880.1), Sb02g038790.1 (SB02G038790.1), Sb01g006750.1 (SB01G006750.1), Sb01g050470.1 (SB01G050470.1), Sb01g050480.1 (SB01G050480.1), Sb10g005550.1 (SB10G005550.1), Sb10g030970.1 (SB10G030970.1), Sb09g004850.1 (SB09G004850.1), Sb07g021670.1 (SB07G021670.1), Sb01g048620.1 (SB01G048620.1), Sb01g048630.1 (SB01G048630.1), Sb01g049270.1 (SB01G049270.1), Sb04g008810.1 (SB04G008810.1), Sb04g008830.1 (SB04G008830.1), Sb04g038510.1 (SB04G038510.1)
   enzyme: aerobic respiration, encoded by Sb03g027710.1 (SB03G027710.1), Sb02g039590.1 (SB02G039590.1), Sb10g002940.1 (SB10G002940.1), Sb09g030230.1 (SB09G030230.1), Sb01g033560.1 (SB01G033560.1), Sb01g033560.2 (SB01G033560.2), Sb04g025700.1 (SB04G025700.1)
   enzyme: autophagy protein 9, putative, expressed, encoded by Sb01g041090.1 (SB01G041090.1), Sb01g016890.1 (SB01G016890.1)
   enzyme: COX VIIa-like protein, putative, expressed, encoded by Sb03g039645.1 (SB03G039645.1), Sb02g041360.1 (SB02G041360.1), Sb02g041360.2 (SB02G041360.2), Sb09g022400.1 (SB09G022400.1)
   enzyme: cytochrome-c oxidase, encoded by Sb0019s004720.1 (SB0019S004720.1), Sb10g029010.1 (SB10G029010.1), Sb10g013960.1 (SB10G013960.1), Sb09g029410.1 (SB09G029410.1), Sb09g028410.1 (SB09G028410.1), Sb09g021110.1 (SB09G021110.1), Sb09g018100.1 (SB09G018100.1), Sb09g002340.1 (SB09G002340.1), Sb07g026140.1 (SB07G026140.1), Sb07g023190.1 (SB07G023190.1), Sb07g014620.1 (SB07G014620.1), Sb07g004160.1 (SB07G004160.1), Sb06g028935.1 (SB06G028935.1), Sb06g024240.1 (SB06G024240.1), Sb06g024230.1 (SB06G024230.1), Sb06g018790.1 (SB06G018790.1), Sb06g013910.1 (SB06G013910.1), Sb06g013900.1 (SB06G013900.1), Sb06g013890.1 (SB06G013890.1), Sb06g000270.1 (SB06G000270.1), Sb05g001780.1 (SB05G001780.1), Sb05g001350.1 (SB05G001350.1), Sb04g033230.1 (SB04G033230.1), Sb04g030260.1 (SB04G030260.1), Sb04g020670.1 (SB04G020670.1), Sb04g002410.1 (SB04G002410.1), Sb03g041460.1 (SB03G041460.1), Sb03g037520.1 (SB03G037520.1), Sb03g029300.1 (SB03G029300.1), Sb03g024860.3 (SB03G024860.3), Sb03g024860.2 (SB03G024860.2), Sb03g024860.1 (SB03G024860.1), Sb03g000380.1 (SB03G000380.1), Sb02g026900.1 (SB02G026900.1), Sb01g036800.2 (SB01G036800.2), Sb01g036800.1 (SB01G036800.1), Sb01g028240.1 (SB01G028240.1), Sb01g003810.1 (SB01G003810.1)
   enzyme: cytochrome c oxidase assembly protein COX19, putative, expressed, encoded by Sb09g028140.1 (SB09G028140.1), Sb01g048650.1 (SB01G048650.1)
   enzyme: cytochrome c oxidase assembly protein ctaG, putative, expressed, encoded by Sb01g010010.1 (SB01G010010.1)
   enzyme: cytochrome c oxidase polypeptide Vc, putative, expressed, encoded by Sb08g018180.1 (SB08G018180.1), Sb03g004470.1 (SB03G004470.1)
   enzyme: protein complex assembly, encoded by Sb07g028610.1 (SB07G028610.1)
4. a ubiquinone + succinate => a ubiquinol + fumarate (EC 1.3.5.1; SUCCINATE-DEHYDROGENASE-(UBIQUINONE)-RXN)
   no enzyme is linked to this step in the database

Genes (354): Sb03g015020.1, Sb03g015030.1, Sb03g017411.1, Sb03g017461.1, Sb03g017600.1, Sb03g017630.1, Sb03g020131.1, Sb03g020160.1, Sb03g020180.1, Sb03g020185.1, Sb03g020186.1, Sb03g020190.1, Sb03g020200.1, Sb03g020210.1, Sb03g020225.1, Sb03g020227.1, Sb03g033090.1, Sb03g034595.1, Sb01g041650.1, Sb03g038470.1, Sb03g039445.1, Sb03g044780.1, Sb03g044790.1, Sb03g045180.1, Sb02g000340.1, Sb02g011240.1, Sb02g017700.1, Sb02g023620.1, Sb02g026170.1, Sb02g028970.1, Sb02g032065.1, Sb02g032530.1, Sb02g034330.1, Sb02g034720.1, Sb02g041180.1, Sb02g041180.2, Sb02g041180.3, Sb02g042430.1, Sb02g042930.1, Sb0012s002110.1, Sb10g029500.2, Sb10g029500.1, Sb10g006950.1, Sb10g002840.2, Sb10g002840.1, Sb10g000840.1, Sb10g000830.1, Sb10g000770.1, Sb10g000710.1, Sb09g025020.1, Sb09g024200.1, Sb09g020200.1, Sb09g000800.1, Sb09g000790.1, Sb09g000780.1, Sb09g000770.1, Sb09g000760.2, Sb09g000760.1, Sb09g000740.1, Sb01g008070.1, Sb08g005385.1, Sb08g001220.1, Sb07g023970.1, Sb06g033810.1, Sb06g033770.1, Sb01g009540.1, Sb06g021920.1, Sb06g016460.1, Sb01g010170.1, Sb01g010210.1, Sb05g007230.1, Sb05g000706.1, Sb05g000690.1, Sb04g034330.1, Sb04g030670.1, Sb04g030650.1, Sb04g001020.1, Sb04g000490.1, Sb04g000470.1, Sb04g000450.1, Sb03g037390.1, Sb03g024550.1, Sb03g012300.1, Sb03g008060.1, Sb03g003750.1, Sb02g037780.1, Sb02g035050.1, Sb02g035040.1, Sb01g015970.1, Sb01g015990.1, Sb01g016000.1, Sb01g016010.1, Sb02g025210.1, Sb02g025200.1, Sb02g025190.2, Sb02g025190.1, Sb02g010130.1, Sb01g046960.1, Sb01g046240.1, Sb01g038290.1, Sb01g033670.1, Sb01g033660.1, Sb01g032270.1, Sb01g028100.1, Sb01g026580.1, Sb01g026546.1, Sb01g014050.1, Sb01g014035.1, Sb01g014010.1, Sb01g006640.2, Sb01g006640.1, Sb10g000940.1, Sb10g008595.1, Sb10g009770.1, Sb10g022490.1, Sb10g024660.1, Sb10g024940.1, Sb10g025690.1, Sb10g025700.1, Sb10g026960.1, Sb01g048410.1, Sb09g007197.1, Sb09g012611.1, Sb01g027790.1, Sb01g027790.2, Sb09g026580.1, Sb08g004730.1, Sb08g020770.1, Sb07g002330.1, Sb07g004170.1, Sb07g004170.2, Sb07g006000.1, Sb07g008825.1, Sb07g016310.1, Sb07g022685.1, Sb07g024530.1, Sb07g027710.1, Sb07g028570.1, Sb06g014930.1, Sb06g014950.1, Sb06g014960.1, Sb06g025770.1, Sb06g027200.1, Sb06g028130.1, Sb06g028380.1, Sb06g030330.1, Sb05g005240.1, Sb01g049000.1, Sb05g021040.1, Sb01g036050.1, Sb04g015751.1, Sb04g021210.1, Sb04g022500.1, Sb04g023665.1, Sb04g029030.1, Sb04g029560.1, Sb04g029560.2, Sb04g029570.1, Sb04g029570.2, Sb04g031100.1, Sb04g036080.1, Sb03g012283.1, Sb03g013895.1, Sb03g014261.1, Sb03g017575.1, Sb03g017580.1, Sb03g035910.1, Sb03g037000.1, Sb03g037660.1, Sb03g042705.1, Sb03g044580.1, Sb02g006115.1, Sb02g006120.1, Sb02g006620.1, Sb02g009463.1, Sb02g009466.1, Sb02g010210.1, Sb02g020753.1, Sb01g044170.1, Sb02g022936.1, Sb02g023180.1, Sb02g023190.1, Sb02g025075.1, Sb02g029085.1, Sb02g029625.1, Sb01g044805.1, Sb02g036590.1, Sb01g046245.1, Sb01g000626.1, Sb01g004390.1, Sb01g004390.2, Sb01g004915.1, Sb01g006386.1, Sb09g025270.1, Sb01g008560.1, Sb03g035640.1, Sb02g043020.1, Sb01g016560.1, Sb01g017000.1, Sb01g009290.1, Sb0011s009590.1, Sb01g022414.1, Sb10g005110.1, Sb10g009953.1, Sb10g019682.1, Sb10g019696.1, Sb10g024700.1, Sb10g028022.1, Sb10g028025.1, Sb10g028027.1, Sb01g027410.1, Sb09g006011.1, Sb09g007195.1, Sb01g027780.1, Sb01g027785.1, Sb09g019060.1, Sb09g020820.1, Sb09g024010.1, Sb09g029880.1, Sb08g001570.1, Sb08g002820.1, Sb08g003963.1, Sb08g008562.1, Sb08g008591.1, Sb08g013081.1, Sb08g016082.1, Sb08g016586.1, Sb08g020220.1, Sb07g014965.1, Sb07g019850.1, Sb07g019860.1, Sb07g019863.1, Sb07g023560.1, Sb07g024370.1, Sb07g024370.2, Sb06g001150.1, Sb06g001340.1, Sb06g014720.1, Sb06g024160.1, Sb06g024190.1, Sb05g001162.1, Sb05g001165.1, Sb05g001410.1, Sb05g002090.1, Sb05g003350.1, Sb05g003875.1, Sb05g025822.1, Sb05g026500.1, Sb05g026660.1, Sb05g026665.1, Sb05g027680.1, Sb04g006220.1, Sb04g017825.1, Sb04g018471.1, Sb04g018490.1, Sb04g020700.1, Sb04g021170.1, Sb04g021170.2, Sb04g022156.1, Sb04g022675.1, Sb04g025310.1, Sb04g030350.1, Sb04g033260.1, Sb04g034985.1, Sb04g034987.1, Sb04g035430.1, Sb03g002010.1, Sb03g008600.1, Sb01g039640.1, Sb03g023490.1, Sb03g023520.1, Sb03g027710.1, Sb01g041090.1, Sb03g030800.1, Sb03g034880.1, Sb03g039645.1, Sb02g038790.1, Sb02g039590.1, Sb02g041360.1, Sb02g041360.2, Sb0019s004720.1, Sb10g029010.1, Sb10g013960.1, Sb09g029410.1, Sb09g028410.1, Sb09g028140.1, Sb09g021110.1, Sb01g006750.1, Sb09g018100.1, Sb09g002340.1, Sb01g050470.1, Sb07g026140.1, Sb07g023190.1, Sb07g014620.1, Sb07g004160.1, Sb06g028935.1, Sb06g024240.1, Sb06g024230.1, Sb01g050480.1, Sb06g018790.1, Sb06g013910.1, Sb06g013900.1, Sb06g013890.1, Sb06g000270.1, Sb05g001780.1, Sb05g001350.1, Sb04g033230.1, Sb04g030260.1, Sb01g012910.1, Sb04g020670.1, Sb04g002410.1, Sb03g041460.1, Sb03g037520.1, Sb03g029300.1, Sb03g024860.3, Sb03g024860.2, Sb03g024860.1, Sb03g000380.1, Sb02g026900.1, Sb01g016890.1, Sb01g048650.1, Sb01g036800.2, Sb01g036800.1, Sb01g028240.1, Sb01g021270.1, Sb01g010010.1, Sb01g003810.1, Sb10g002940.1, Sb10g005550.1, Sb10g030970.1, Sb09g004850.1, Sb09g022400.1, Sb09g030230.1, Sb08g002860.1, Sb08g018180.1, Sb08g022240.1, Sb07g021670.1, Sb07g028610.1, Sb01g048620.1, Sb01g048630.1, Sb01g033560.1, Sb01g033560.2, Sb01g049270.1, Sb04g008810.1, Sb04g008830.1, Sb04g025700.1, Sb04g038510.1, Sb03g004470.1, Sb01g006490.1, Sb02g023310.1, Sb02g002570.2, Sb02g002570.1, Sb07g002070.2, Sb07g002070.1

Identifier: PWY-3781
Pathway class: Aerobic
Expected taxonomic range: Bacteria; Eukaryota
Evidence: computational
